AMP biosynthesis via salvage pathway in Weeksella virosa DSM 16922

Class: Purine metabolism. Proteins placed by automatic annotation (unreviewed entries).

Sub-pathway: AMP from ADP
Step 1 of 1: adenylate kinase (EC 2.7.4.3). Genes: adk (Weevi_1361, F0NXZ5)
  AMP + ATP = 2 ADP [RHEA:12973]

Sub-pathway: AMP from adenine
Step 1 of 1: adenine phosphoribosyltransferase (EC 2.4.2.7). Genes: apt (Weevi_2105, F0P250)
  AMP + diphosphate = 5-phospho-alpha-D-ribose 1-diphosphate + adenine [RHEA:16609]
